A KEGG organism pathway
Organism: Neomoorella thermoacetica DSM 2955 (Prokaryotes > Bacteria > Clostridia > Neomoorella)
Derived from the reference map by orthology, which does not show that the pathway is active here.

Reactions
  D-Ribose 5-phosphate + D-Glyceraldehyde 3-phosphate + L-Glutamine => Pyridoxal phosphate. D-Ribose 5-phosphate + D-Glyceraldehyde 3-phosphate + L-Glutamine <=> Pyridoxal phosphate + L-Glutamate + 3 H2O + Orthophosphate (R10089, EC 4.3.3.6). Catalysed by pyridoxal 5'-phosphate synthase pdxS subunit: pdxS (MOTHA_c00070); pyridoxal 5'-phosphate synthase pdxT subunit: pdxT (MOTHA_c00080).
  O-Phospho-4-hydroxy-L-threonine => 4-Hydroxy-L-threonine. O-Phospho-4-hydroxy-L-threonine + H2O <=> 4-Hydroxy-L-threonine + Orthophosphate (R05086, EC 4.2.3.1). Catalysed by threonine synthase: thrC1 (MOTHA_c13760), thrC2 (MOTHA_c21190).

Name of this pathway: Vitamin B6 metabolism - Neomoorella thermoacetica DSM 2955
KEGG pathway mthz00750
Class: Metabolism > Metabolism of cofactors and vitamins

Modules complete in this genome
  Pyridoxal phosphate biosynthesis, R5P + glyceraldehyde-3P + glutamine => pyridoxal-P (M00916)
